Organism: Fusarium anthophilum. Proteins placed by automatic annotation (unreviewed entries).

Member: gamma-glutamyltransferase (EC 2.3.2.2); glutathione gamma-glutamate hydrolase (EC 3.4.19.13). Genes: FANTH_4837 (A0A8H4ZND0)
  an N-terminal (5-L-glutamyl)-[peptide] + an alpha-amino acid = 5-L-glutamyl amino acid + an N-terminal L-alpha-aminoacyl-[peptide] [RHEA:23904]
  an S-substituted glutathione + H2O = an S-substituted L-cysteinylglycine + L-glutamate [RHEA:59468]
  glutathione + H2O = L-cysteinylglycine + L-glutamate [RHEA:28807]
Member: glutathione gamma-glutamate hydrolase (EC 3.4.19.13); gamma-glutamyltransferase (EC 2.3.2.2). Genes: FANTH_5059 (A0A8H4ZPH1)
  glutathione + H2O = L-cysteinylglycine + L-glutamate [RHEA:28807]
  an N-terminal (5-L-glutamyl)-[peptide] + an alpha-amino acid = 5-L-glutamyl amino acid + an N-terminal L-alpha-aminoacyl-[peptide] [RHEA:23904]
  an S-substituted glutathione + H2O = an S-substituted L-cysteinylglycine + L-glutamate [RHEA:59468]

Pathway: glutathione metabolism (sulfur metabolism) in Fusarium anthophilum.
